Threonine biosynthesis from homoserine

Organism: Prunus persica
Source: Plant Reactome R-PPE-1119262; GO: L-threonine biosynthetic process (GO:0009088)

Inferred computationally, by protein orthology, from the curated rice pathway; names of forms and residue numbers follow that pathway's proteins.

Part of: Amino acid biosynthesis

Steps in order:

1. homoserine kinase
Reaction: homoserine + ATP → O-phospho-L-homoserine + ADP
Takes place in: plastid stroma
Enzyme or catalyst: LOC18766258 [cytosol], homoserine kinase activity (EC 2.7.1.39)
Where:
  homoserine = L-homoserine
Follows, from another pathway: homoserine dehydrogenase (in Homoserine biosynthesis)
Next: step 2

2. threonine synthase
Reaction: O-phospho-L-homoserine + H2O → Pi + L-Thr
Takes place in: cytosol
Enzyme or catalyst: LOC18783736, threonine synthase activity (EC 4.2.3.1)
Where:
  L-Thr = L-threonine zwitterion

Genes (2): LOC18766258, LOC18783736